Clusters of the STRING functional association network
Organism: Nicotiana tabacum

Mixed, incl. Heavy metal-associated isoprenylated plant protein 9-like, and Negative regulation of DNA-templated transcription, initiation: LOC107764000, LOC107765213, LOC107767237, LOC107775976, LOC107776811, LOC107788725, LOC107789935, LOC107791551, LOC107795905, LOC107796222, LOC107806161, LOC107810281, LOC107822851, LOC107826107
Mixed, incl. Protein LAZY1, and RING-H2 finger protein ATL20-22-like: LOC107765213, LOC107775976, LOC107788725, LOC107789935, LOC107826107
Mixed, incl. FeoB-type guanine nucleotide-binding (G) domain, and Nucleolar GTP-binding protein 2, circularly permuted GTPase motif: LOC107778132, LOC107778004, LOC107787347, LOC107806252, LOC107811484
Mixed, incl. Negative regulation of DNA-templated transcription, initiation, and Heavy metal-associated isoprenylated plant protein 9-like: LOC107767237, LOC107791551, LOC107795905, LOC107796222, LOC107822851
Mixed, incl. POLYCHOME/GIGAS CELL1, and ABI family: LOC107760165, LOC107768700, LOC107769038, LOC107773158, LOC107775658, LOC107795824, LOC107805469, LOC107806889, LOC107816889, LOC107830153
Mixed, incl. POLYCHOME/GIGAS CELL1, and ANTH domain: LOC107760165, LOC107769038, LOC107773158, LOC107795824, LOC107816889
Mixed, incl. ABI family, and AP180 N-terminal homology (ANTH) domain: LOC107768700, LOC107775658, LOC107805469, LOC107806889, LOC107830153
Mostly uncharacterized, incl. Protein of unknown function (DUF674), and Protein of unknown function DUF1639: LOC107760279, LOC107760088, LOC107761367, LOC107764212, LOC107766798, LOC107769100, LOC107771011, LOC107772724, LOC107775314, LOC107775313, LOC107776493, LOC107783902, LOC107785506, LOC107786146, LOC107789845, LOC107790457, LOC107793916, LOC107795483, LOC107796418, LOC107797325, LOC107801522, LOC107801689, LOC107807509, LOC107810076, LOC107814860, LOC107816894, LOC107829043, LOC107829837, LOC107830691, LOC107830704, LOC107832122, BBR/BPC3
Mixed, incl. Protein of unknown function DUF1639, and Senescence domain: LOC107760279, LOC107761367, LOC107764212, LOC107766798, LOC107772724, LOC107775314, LOC107775313, LOC107776493, LOC107783902, LOC107785506, LOC107786146, LOC107789845, LOC107795483, LOC107797325, LOC107801689, LOC107807509, LOC107810076, LOC107814860, LOC107816894, LOC107829043, LOC107829837, LOC107830691, LOC107830704, LOC107832122, BBR/BPC3
Mixed, incl. Protein of unknown function DUF1639, and Senescence domain: LOC107760279, LOC107761367, LOC107764212, LOC107766798, LOC107775314, LOC107775313, LOC107786146, LOC107789845, LOC107795483, LOC107801689, LOC107810076, LOC107814860, LOC107832122, BBR/BPC3
Mixed, incl. Protein of unknown function DUF1639, and Senescence domain: LOC107764212, LOC107775314, LOC107789845, LOC107795483, LOC107801689, LOC107814860
Mixed, incl. Senescence domain, and Protein of unknown function (DUF1639): LOC107761367, LOC107766798, LOC107775313, LOC107810076, LOC107832122
Mixed, incl. Aspartic acid proteinase inhibitor, and Protein of unknown function, DUF594: LOC107772724, LOC107783902, LOC107807509, LOC107816894, LOC107829043, LOC107830691, LOC107830704
Protein-bilin linkage, and Protein of unknown function (DUF674): LOC107760088, LOC107771011, LOC107790457, LOC107793916, LOC107796418, LOC107801522
Mixed, incl. Zeta toxin domain, and Late embryogenesis abundant protein, SMP subgroup: LOC107760811, LOC107761082, LOC107764448, LOC107770474, LOC107772834, LOC107774344, LOC107777180, LOC107777300, LOC107777710, LOC107779979, LOC107781416, LOC107781993, LOC107783493, LOC107785629, LOC107786352, LOC107786242, LOC107787272, LOC107790685, LOC107790867, LOC107790949, LOC107791335, LOC107791522, LOC107793200, LOC107797122, LOC107799322, LOC107802198, LOC107804034, LOC107807047, LOC107808934, LOC107809544, LOC107809726, LOC107810512, LOC107810540, LOC107811211, LOC107811372, LOC107813109, LOC107814332, LOC107814626, LOC107817608, LOC107817854, LOC107818211, LOC107822226, LOC107824151, LOC107828017, LOC107828623, LOC107828981, LOC107829761, LOC107832199
Mixed, incl. Late embryogenesis abundant protein, SMP subgroup, and Tetraspani, plant: LOC107770474, LOC107772834, LOC107774344, LOC107777180, LOC107777710, LOC107779979, LOC107781993, LOC107783493, LOC107785629, LOC107786242, LOC107790949, LOC107791335, LOC107791522, LOC107793200, LOC107797122, LOC107802198, LOC107804034, LOC107807047, LOC107810512, LOC107811372, LOC107813109, LOC107814626, LOC107817608, LOC107818211, LOC107822226, LOC107824151, LOC107829761, LOC107832199
Mixed, incl. Late embryogenesis abundant protein, SMP subgroup, and Tetraspani, plant: LOC107770474, LOC107774344, LOC107777180, LOC107777710, LOC107779979, LOC107781993, LOC107783493, LOC107785629, LOC107786242, LOC107790949, LOC107793200, LOC107797122, LOC107802198, LOC107807047, LOC107810512, LOC107811372, LOC107814626, LOC107817608, LOC107818211, LOC107822226, LOC107824151, LOC107829761, LOC107832199
Mixed, incl. Seed maturation protein, and Tetraspani, plant: LOC107770474, LOC107777710, LOC107779979, LOC107783493, LOC107785629, LOC107786242, LOC107790949, LOC107793200, LOC107802198, LOC107807047, LOC107817608, LOC107822226, LOC107832199
Mixed, incl. Zeta toxin, and Seed maturation protein: LOC107770474, LOC107777710, LOC107779979, LOC107783493, LOC107790949, LOC107807047, LOC107832199
Mixed, incl. Seed maturation protein, and BTB And C-terminal Kelch: LOC107774344, LOC107777180, LOC107811372, LOC107824151, LOC107829761
Mixed, incl. Zeta toxin domain, and RF2-like transcription factor, bZIP domain: LOC107760811, LOC107761082, LOC107764448, LOC107777300, LOC107781416, LOC107786352, LOC107787272, LOC107790685, LOC107790867, LOC107799322, LOC107808934, LOC107809544, LOC107809726, LOC107811211, LOC107814332, LOC107828017
Mostly uncharacterized, incl. Diacylglycerol cholinephosphotransferase activity, and Zeta toxin domain: LOC107760811, LOC107764448, LOC107786352, LOC107787272, LOC107790685, LOC107790867, LOC107799322, LOC107809544, LOC107811211, LOC107814332, LOC107828017
Mixed, incl. Diacylglycerol cholinephosphotransferase activity, and VQ motif-containing protein 8/17/18/20/21/25: LOC107760811, LOC107764448, LOC107786352, LOC107809544, LOC107811211, LOC107828017
Outer envelope pore protein 24, and Tetraspani, plant: LOC107769712, LOC107771415, LOC107775188, LOC107789365, LOC107790079, LOC107791064, LOC107797571, LOC107802055, LOC107805103, LOC107810257, LOC107827911, LOC107832248
Outer envelope pore protein 24: LOC107771415, LOC107775188, LOC107791064, LOC107797571, LOC107832248
Drought induced 19 protein (Di19), zinc-binding, and G-box-binding factor-like: LOC107760932, LOC107786588, LOC107794181, LOC107798583, LOC107821057
Mixed, incl. Knottin, scorpion toxin-like, and Arabinogalactan protein 16/20/22/41: DEF1, DEF3, DEF2, LOC107759176, LOC107760114, LOC107764036, LOC107764346, LOC107771098, LOC107771900, LOC107772553, LOC107772869, LOC107773261, LOC107775919, LOC107776922, LOC107777421, LOC107781335, LOC107782342, LOC107784684, LOC107787010, LOC107788579, LOC107789707, LOC107791735, LOC107792257, LOC107796717, LOC107797280, LOC107797395, LOC107797614, LOC107797914, LOC107798061, LOC107799842, LOC107809232, LOC107812329, LOC107816818, LOC107818569, LOC107823195, LOC107823708, LOC107823922, LOC107824629, LOC107826478, LOC107826928, LOC107828115, LOC107830314, LOC107831752, FST, LTP1, Nt-thionin
Mixed, incl. Knottin, scorpion toxin-like, and Arabinogalactan protein 16/20/22/41: LOC107759176, LOC107760114, LOC107764036, LOC107771098, LOC107771900, LOC107772553, LOC107772869, LOC107773261, LOC107775919, LOC107776922, LOC107777421, LOC107781335, LOC107784684, LOC107787010, LOC107788579, LOC107789707, LOC107791735, LOC107792257, LOC107796717, LOC107797280, LOC107797395, LOC107797614, LOC107797914, LOC107798061, LOC107799842, LOC107809232, LOC107816818, LOC107823708, LOC107823922, LOC107826478, LOC107826928, LOC107831752, FST, Nt-thionin
Arabinogalactan protein 16/20/22/41, and Cell killing: LOC107759176, LOC107760114, LOC107771098, LOC107771900, LOC107772553, LOC107772869, LOC107773261, LOC107775919, LOC107776922, LOC107777421, LOC107781335, LOC107787010, LOC107788579, LOC107789707, LOC107797614, LOC107799842, LOC107809232, LOC107826478, LOC107826928, Nt-thionin
Arabinogalactan protein 16/20/22/41, and Cell killing: LOC107771098, LOC107771900, LOC107772553, LOC107773261, LOC107775919, LOC107776922, LOC107777421, LOC107781335, LOC107787010, LOC107788579, LOC107799842
Mixed, incl. Arabinogalactan protein 16/20/22/41, and Knottins: LOC107771098, LOC107773261, LOC107775919, LOC107776922, LOC107777421, LOC107799842
Protein storage vacuole organization, and Cell killing: LOC107772869, LOC107789707, LOC107797614, LOC107809232, LOC107826478
Mature-T-Cell Proliferation I type, and Knottin, scorpion toxin-like: LOC107764036, LOC107784684, LOC107791735, LOC107792257, LOC107796717, LOC107797280, LOC107797395, LOC107797914, LOC107798061, LOC107816818, LOC107823708, LOC107831752, FST
Mature-T-Cell Proliferation I type, and Knottin, scorpion toxin-like: LOC107764036, LOC107796717, LOC107797280, LOC107831752, FST
Mixed, incl. Cell killing, and Pollen allergen Ole e 1 family: DEF1, DEF3, DEF2, LOC107764346, LOC107782342, LOC107812329, LOC107818569, LOC107823195, LOC107824629, LOC107828115, LOC107830314, LTP1
Cell killing, and Lipid-binding: DEF1, DEF3, LOC107812329, LOC107830314, LTP1
Mixed, incl. Methyltransferase Ppm1/Ppm2/Tcmp, and DYW family of nucleic acid deaminases: LOC107784976, LOC107789233, LOC107792374, LOC107792967, LOC107797529, LOC107832095
VQ, and Domain of unknown function (DUF3490): LOC107762181, LOC107762237, LOC107765611, LOC107766079, LOC107767412, LOC107768554, LOC107769064, LOC107769703, LOC107769908, LOC107771652, LOC107771683, LOC107774164, LOC107774466, LOC107777575, LOC107778110, LOC107780094, LOC107780324, LOC107780605, LOC107780996, LOC107782577, LOC107785168, LOC107786479, LOC107788324, LOC107790128, LOC107790075, LOC107808838, LOC107811911, LOC107812401, LOC107814515, LOC107816060, LOC107820266, LOC107821953, LOC107822470, LOC107824754, LOC107825341, LOC107829679, mapk, NACK2, ACRE169
VQ: LOC107762181, LOC107762237, LOC107765611, LOC107768554, LOC107769064, LOC107769703, LOC107771652, LOC107771683, LOC107774164, LOC107774466, LOC107777575, LOC107780094, LOC107780324, LOC107780996, LOC107782577, LOC107785168, LOC107820266, LOC107821953, LOC107822470, LOC107824754, LOC107825341, LOC107829679, ACRE169
VQ: LOC107762237, LOC107768554, LOC107769703, LOC107771683, LOC107774466, LOC107777575, LOC107780094, LOC107780324, LOC107782577, LOC107785168, LOC107820266, LOC107822470, LOC107824754, LOC107825341, ACRE169
